Chromatin organisation > post-translational histone modification > histone acetylation > HD1-type histone deacetylase family > class-I histone deacetylase activities > SNL-HDA19 histone deacetylase complex
Marchantia polymorpha, MapMan bin assignment (MapMan store resource 538)

Identifier: 12.3.2.3.1.2
Parent bin: Chromatin organisation > post-translational histone modification > histone acetylation > HD1-type histone deacetylase family > class-I histone deacetylase activities
Child terms with annotated genes: Chromatin organisation > post-translational histone modification > histone acetylation > HD1-type histone deacetylase family > class-I histone deacetylase activities > SNL-HDA19 histone deacetylase complex > deacetylase component HDA19 (1); Chromatin organisation > post-translational histone modification > histone acetylation > HD1-type histone deacetylase family > class-I histone deacetylase activities > SNL-HDA19 histone deacetylase complex > key scaffold component SNL (2); Chromatin organisation > post-translational histone modification > histone acetylation > HD1-type histone deacetylase family > class-I histone deacetylase activities > SNL-HDA19 histone deacetylase complex > associated component SAP18 (1); Chromatin organisation > post-translational histone modification > histone acetylation > HD1-type histone deacetylase family > class-I histone deacetylase activities > SNL-HDA19 histone deacetylase complex > associated component AFR (1); Chromatin organisation > post-translational histone modification > histone acetylation > HD1-type histone deacetylase family > class-I histone deacetylase activities > SNL-HDA19 histone deacetylase complex > associated component HDC1 (2)

Chromatin organisation > post-translational histone modification > histone acetylation > HD1-type histone deacetylase family > class-I histone deacetylase activities > SNL-HDA19 histone deacetylase complex > deacetylase component HDA19 (1):
- mapoly0107s0034

Chromatin organisation > post-translational histone modification > histone acetylation > HD1-type histone deacetylase family > class-I histone deacetylase activities > SNL-HDA19 histone deacetylase complex > key scaffold component SNL (2):
- mapoly0007s0276
- mapoly0629s0001

Chromatin organisation > post-translational histone modification > histone acetylation > HD1-type histone deacetylase family > class-I histone deacetylase activities > SNL-HDA19 histone deacetylase complex > associated component SAP18 (1):
- mapoly0086s0082

Chromatin organisation > post-translational histone modification > histone acetylation > HD1-type histone deacetylase family > class-I histone deacetylase activities > SNL-HDA19 histone deacetylase complex > associated component AFR (1):
mapoly0076s0044

Chromatin organisation > post-translational histone modification > histone acetylation > HD1-type histone deacetylase family > class-I histone deacetylase activities > SNL-HDA19 histone deacetylase complex > associated component HDC1 (2):
mapoly0024s0027, mapoly0050s0019
